# Cellular respiration > oxidative phosphorylation > NADH dehydrogenase complex > non-core modules > component NDUFC2

Organism: Glycine max
Source: MapMan bin assignment (PLAZA 5.0)

Genes assigned to this bin (2):
- LOC100306078 (uncharacterized LOC100306078)
- LOC100778929 (hypothetical protein)

Identifier: 2.4.1.4.7
Parent bin: Cellular respiration > oxidative phosphorylation > NADH dehydrogenase complex > non-core modules
